A KEGG organism pathway
Organism: Croceibacterium atlanticum (Prokaryotes > Bacteria > Alphaproteobacteria > Croceibacterium)
Genes are placed on KEGG's reference pathway by orthology. The organism may not use every step.

Reactions
* Succinate + Quinone => Fumarate + Hydroquinone. Quinone + Succinate <=> Hydroquinone + Fumarate (R02164, EC 1.3.5.1). Catalysed by succinate dehydrogenase flavoprotein subunit: sdhA (WYH_00266); succinate dehydrogenase iron-sulfur subunit: sdhB (WYH_00651); succinate dehydrogenase cytochrome b subunit: sdhC (WYH_00264); succinate dehydrogenase membrane anchor subunit: WYH_00265.
* Ubiquinone + NADH + H+ => Ubiquinol + NAD+. Ubiquinone + NADH + H+ + 4 H+ <=> Ubiquinol + NAD+ + 4 H+ (R11945, EC 7.1.1.2). Catalysed by NADH-quinone oxidoreductase subunit A: ndhC (WYH_00635); NADH-quinone oxidoreductase subunit B: nuoB (WYH_00634); NADH-quinone oxidoreductase subunit C: nuoC1 (WYH_00633); NADH-quinone oxidoreductase subunit D: nuoD (WYH_00632); NADH-quinone oxidoreductase subunit E: nqo2 (WYH_00631); NADH-quinone oxidoreductase subunit F: nqo1 (WYH_00630); NADH-quinone oxidoreductase subunit G: nqo3 (WYH_00628); NADH-quinone oxidoreductase subunit H: nuoH (WYH_00627); NADH-quinone oxidoreductase subunit I: nuoI (WYH_00626); NADH-quinone oxidoreductase subunit J: nuoJ (WYH_00625); NADH-quinone oxidoreductase subunit K: nuoK (WYH_00624); NADH-quinone oxidoreductase subunit L: nuoL (WYH_00623); NADH-quinone oxidoreductase subunit M: nuoM (WYH_00622); NADH-quinone oxidoreductase subunit N: nuoN (WYH_00621).

Other genes on the map
* WYH_01704: NADH dehydrogenase-like protein [K03885; EC 1.6.5.9]
* petA_2 (WYH_02556): Ubiquinol-cytochrome c reductase iron-sulfur subunit [K00411; EC 7.1.1.8]
* petA_1 (WYH_02391): Ubiquinol-cytochrome c reductase iron-sulfur subunit [K00411; EC 7.1.1.8]
* petB (WYH_02392): Cytochrome b [K00412]
* fbcH (WYH_02393): Cytochrome b/c1 [K00413]
* ctaB (WYH_01281): Protoheme IX farnesyltransferase [K02257; EC 2.5.1.141]
* ctaE (WYH_01278): Cytochrome c oxidase subunit 3 [K02276; EC 7.1.1.9]
* ctaD_1 (WYH_01282): Cytochrome c oxidase subunit 1 [K02274; EC 7.1.1.9]
* ctaD_2 (WYH_01672): Cytochrome c oxidase subunit 1 [K15408; EC 7.1.1.9]
* ctaC_1 (WYH_01283): Cytochrome c oxidase subunit 2 precursor [K02275; EC 7.1.1.9]
* ctaC_2 (WYH_01673): Cytochrome c oxidase subunit 2 precursor [K02275; EC 7.1.1.9]
* ctaG (WYH_01279): Cytochrome c oxidase assembly protein CtaG [K02258]
* ctaA (WYH_02269): Heme A synthase [K02259; EC 1.17.99.9]
* WYH_02758: hypothetical protein [K00404; EC 7.1.1.9]
* WYH_02757: Cytochrome C oxidase, mono-heme subunit/FixO [K00405]
* WYH_02756: Cbb3-type cytochrome oxidase component FixQ [K00407]
* ccoP (WYH_02755): Cbb3-type cytochrome c oxidase subunit CcoP [K00406]
* cydA (WYH_01791): Cytochrome bd-I ubiquinol oxidase subunit 1 [K00425; EC 7.1.1.7]
* cydB (WYH_01792): Cytochrome bd-I ubiquinol oxidase subunit 2 [K00426; EC 7.1.1.7]
* cydX (WYH_01793): Cytochrome bd ubiquinol oxidase subunit X [K00424; EC 7.1.1.7]
* WYH_01720: Cytochrome c2 iso-2 [K08738]
* cycM (WYH_01608): Cytochrome c-552 [K08738]
* WYH_02628: Cytochrome c2 iso-2 [K08738]
* atpA (WYH_00951): ATP synthase subunit alpha [K02111; EC 7.1.2.2, 7.2.2.1]
* atpD (WYH_00953): ATP synthase subunit beta [K02112; EC 7.1.2.2, 7.2.2.1]
* atpG (WYH_00952): ATP synthase gamma chain [K02115]
* atpH (WYH_00950): ATP synthase subunit delta [K02113]
* atpC (WYH_00954): ATP synthase epsilon chain [K02114]
* atpB (WYH_00203): ATP synthase subunit a [K02108]
* atpF2 (WYH_00205): ATP synthase subunit b 2 [K02109]
* atpF (WYH_00206): ATP synthase subunit b precursor [K02109]
* atpE (WYH_00204): ATP synthase subunit c [K02110]
* WYH_01223: Calcium-transporting ATPase 1 [K01535; EC 7.1.2.1]
* ppa (WYH_02604): Inorganic pyrophosphatase [K01507; EC 3.6.1.1]
* ppk (WYH_02905): Polyphosphate kinase [K00937; EC 2.7.4.1]
* WYH_02020: Polyphosphate kinase 2 (PPK2) [K22468; EC 2.7.4.34]
* tmk_2 (WYH_02515): Thymidylate kinase [K22468; EC 2.7.4.34]

The pathway described above: Oxidative phosphorylation - Croceibacterium atlanticum
KEGG pathway aay00190
Class: Metabolism > Energy metabolism

Modules complete in this genome
* Cytochrome c oxidase, cbb3-type (M00156)
* Cytochrome bd ubiquinol oxidase (M00153)
* NADH:quinone oxidoreductase, prokaryotes (M00144)
* Succinate dehydrogenase, prokaryotes (M00149)
* Cytochrome bc1 complex respiratory unit (M00151)
* Cytochrome c oxidase, prokaryotes (M00155)
* F-type ATPase, prokaryotes and chloroplasts (M00157)
